Organism: Cardamine hirsuta
Source: MapMan bin assignment (PLAZA 5.0)

Genes assigned to this bin (2):
- CARHR227800
- CARHR075840

MapMan bin: Carbohydrate metabolism > gluconeogenesis > pyruvate orthophosphate dikinase activity > regulatory pyruvate orthophosphate dikinase kinase
Identifier: 3.10.2.2
Parent bin: Carbohydrate metabolism > gluconeogenesis > pyruvate orthophosphate dikinase activity
